oxygenic photosynthesis

Organism: Lactuca sativa
Source: LettuceCyc enzyme list, placed on PMN pathways by enzyme name (computationally predicted pathway/genome database)

Steps:
[photosynthesis light reactions]
1. hν [cytosol] + 2 plastoquinone + 4 H+ [out] + 2 H2O [in] => 2 plastoquinol + 4 H+ [in] + dioxygen [in] (EC 1.10.3.9; PSII-RXN)
   enzyme: photosystem II, encoded by LSAT_1_V5_GN_4_51841, LSAT_1_V5_GN_2_51020, LSAT_1_V5_GN_2_128220, LSAT_1_V5_GN_4_50801, LSAT_1_V5_GN_2_3220, LSAT_1_V5_GN_4_147801, LSAT_1_V5_GN_5_50320, LSAT_1_V5_GN_5_861, LSAT_1_V5_GN_4_102120, LSAT_1_V5_GN_4_147781, LSAT_1_V5_GN_5_157760, LSAT_1_V5_GN_5_881, LSAT_1_V5_GN_0_22661, LSAT_1_V5_GN_6_96860, LSAT_1_V5_GN_6_116481, LSAT_1_V5_GN_7_65241, LSAT_1_V5_GN_9_51020, LSAT_1_V5_GN_6_19721, LSAT_1_V5_GN_6_93660, LSAT_1_V5_GN_6_96820, LSAT_1_V5_GN_6_10880, LSAT_1_V5_GN_7_82620, LSAT_1_V5_GN_7_18280, LSAT_1_V5_GN_7_34960, LSAT_1_V5_GN_7_5761, LSAT_1_V5_GN_3_99281, LSAT_1_V5_GN_0_46221, LSAT_1_V5_GN_1_6901, LSAT_1_V5_GN_3_45960, LSAT_1_V5_GN_1_27981, LSAT_1_V5_GN_3_104200, LSAT_1_V5_GN_1_49020, LSAT_1_V5_GN_1_75781, LSAT_1_V5_GN_1_38741, LSAT_1_V5_GN_3_53040, LSAT_1_V5_GN_1_88080, LSAT_1_V5_GN_3_101441, LSAT_1_V5_GN_3_101461, LSAT_1_V5_GN_1_6881, LSAT_1_V5_GN_9_48361, LSAT_1_V5_GN_4_5440, LSAT_1_V5_GN_8_11001, LSAT_1_V5_GN_9_51000, LSAT_1_V5_GN_9_50921, LSAT_1_V5_GN_8_1941, LSAT_1_V5_GN_0_8080, LSAT_1_V5_GN_8_77880, LSAT_1_V5_GN_8_55901, LSAT_1_V5_GN_9_9761, LSAT_1_V5_GN_4_102100, LSAT_1_V5_GN_8_133980, LSAT_1_V5_GN_4_128060, LSAT_1_V5_GN_2_34800, LSAT_1_V5_GN_2_50780, LSAT_1_V5_GN_4_58161, LSAT_1_V5_GN_4_135460
2. a plastoquinol + 2 oxidized plastocyanin [in] + 2 H+ [out] => a plastoquinone + 4 H+ [in] + 2 reduced plastocyanin [in] (EC 7.1.1.6; PLASTOQUINOL--PLASTOCYANIN-REDUCTASE-RXN)
   enzyme: plastoquinol-plastocyanin reductase, encoded by LSAT_1_V5_GN_2_43880, LSAT_1_V5_GN_5_95781, LSAT_1_V5_GN_5_90060, LSAT_1_V5_GN_5_170261, LSAT_1_V5_GN_5_50360, LSAT_1_V5_GN_7_105940, LSAT_1_V5_GN_9_51020, LSAT_1_V5_GN_7_100661, LSAT_1_V5_GN_0_5321, LSAT_1_V5_GN_7_110220, LSAT_1_V5_GN_1_38720, LSAT_1_V5_GN_3_113220, LSAT_1_V5_GN_3_85721
3. hν [cytosol] + a reduced plastocyanin [in] + an oxidized ferredoxin [iron-sulfur] cluster [out] => an oxidized plastocyanin [in] + a reduced ferredoxin [iron-sulfur] cluster [out] (EC 1.97.1.12; RXN-15479)
   enzyme: photosystem I, encoded by LSAT_1_V5_GN_2_15621, LSAT_1_V5_GN_4_147760, LSAT_1_V5_GN_4_147740, LSAT_1_V5_GN_5_381, LSAT_1_V5_GN_6_37081, LSAT_1_V5_GN_5_152640, LSAT_1_V5_GN_5_80221, LSAT_1_V5_GN_5_152620, LSAT_1_V5_GN_4_44821, LSAT_1_V5_GN_5_130901, LSAT_1_V5_GN_6_54141, LSAT_1_V5_GN_7_115161, LSAT_1_V5_GN_6_79200, LSAT_1_V5_GN_7_32001, LSAT_1_V5_GN_7_85921, LSAT_1_V5_GN_7_38301, LSAT_1_V5_GN_1_110661, LSAT_1_V5_GN_1_14180, LSAT_1_V5_GN_1_88101, LSAT_1_V5_GN_1_5820, LSAT_1_V5_GN_1_10061, LSAT_1_V5_GN_1_128040, LSAT_1_V5_GN_3_84981, LSAT_1_V5_GN_1_88121, LSAT_1_V5_GN_1_110681, LSAT_1_V5_GN_8_6001, LSAT_1_V5_GN_8_98481, LSAT_1_V5_GN_8_6021, LSAT_1_V5_GN_8_105461, LSAT_1_V5_GN_9_16861, LSAT_1_V5_GN_8_5981, LSAT_1_V5_GN_8_91180, LSAT_1_V5_GN_8_26541
4. NADP+ [out] + H+ [out] + 2 reduced ferredoxin [iron-sulfur] cluster [out] <=> 2 oxidized ferredoxin [iron-sulfur] cluster [out] + NADPH [out] (EC 1.18.1.2; 1.18.1.2-RXN)
   enzyme: ferredoxin-NADP+ reductase, encoded by LSAT_1_V5_GN_5_67180, LSAT_1_V5_GN_3_73300
[Calvin-Benson-Bassham cycle]
5. glycerone phosphate + D-glyceraldehyde 3-phosphate <=> β-D-fructofuranose 1,6-bisphosphate (EC 4.1.2.13; F16ALDOLASE-RXN)
   enzyme: fructose-bisphosphate aldolase, encoded by LSAT_1_V5_GN_2_78480, LSAT_1_V5_GN_2_21280, LSAT_1_V5_GN_4_15680, LSAT_1_V5_GN_7_116520, LSAT_1_V5_GN_6_70881, LSAT_1_V5_GN_1_50200, LSAT_1_V5_GN_8_41941
   follows step 13
6. β-D-fructofuranose 1,6-bisphosphate + H2O => β-D-fructofuranose 6-phosphate + phosphate (EC 3.1.3.11; F16BDEPHOS-RXN; location: periplasm (sensu Gram-negative Bacteria), cytosol)
   enzyme: fructose-1,6-bisphosphatase, encoded by LSAT_1_V5_GN_2_56941, LSAT_1_V5_GN_5_39280, LSAT_1_V5_GN_7_61620, LSAT_1_V5_GN_7_42140, LSAT_1_V5_GN_6_99680, LSAT_1_V5_GN_9_115760, LSAT_1_V5_GN_8_80661
7. β-D-fructofuranose 6-phosphate + D-glyceraldehyde 3-phosphate <=> D-erythrose 4-phosphate + D-xylulose 5-phosphate (EC 2.2.1.1; 2TRANSKETO-RXN)
   enzyme: transketolase, encoded by LSAT_1_V5_GN_7_9600, LSAT_1_V5_GN_3_132321
8. D-xylulose 5-phosphate <=> D-ribulose 5-phosphate (EC 5.1.3.1; RIBULP3EPIM-RXN)
   enzyme: ribulose-phosphate 3-epimerase, encoded by LSAT_1_V5_GN_5_21561, LSAT_1_V5_GN_7_5841, LSAT_1_V5_GN_1_14260
   follows step 16
9. D-ribulose 5-phosphate + ATP => H+ + D-ribulose-1,5-bisphosphate + ADP (EC 2.7.1.19; PHOSPHORIBULOKINASE-RXN)
   enzyme: phosphoribulokinase, encoded by LSAT_1_V5_GN_6_73360, LSAT_1_V5_GN_6_17740
   follows step 17
10. D-ribulose-1,5-bisphosphate + CO2 + H2O => 2 3-phospho-D-glycerate + 2 H+ (EC 4.1.1.39; RIBULOSE-BISPHOSPHATE-CARBOXYLASE-RXN)
   enzyme: ribulose bisphosphate carboxylase, encoded by LSAT_1_V5_GN_2_79481, LSAT_1_V5_GN_2_79541, LSAT_1_V5_GN_4_102701, LSAT_1_V5_GN_2_79600, LSAT_1_V5_GN_2_89801, LSAT_1_V5_GN_2_79501, LSAT_1_V5_GN_4_153980, LSAT_1_V5_GN_5_85080, LSAT_1_V5_GN_7_14980, LSAT_1_V5_GN_9_11801, LSAT_1_V5_GN_7_98341, LSAT_1_V5_GN_6_82400, LSAT_1_V5_GN_7_98361, LSAT_1_V5_GN_3_109140, LSAT_1_V5_GN_1_128061, LSAT_1_V5_GN_3_130301, LSAT_1_V5_GN_3_85740, LSAT_1_V5_GN_3_110220, LSAT_1_V5_GN_4_147641, LSAT_1_V5_GN_9_11781, LSAT_1_V5_GN_8_44640, LSAT_1_V5_GN_8_44620, LSAT_1_V5_GN_2_79581, LSAT_1_V5_GN_2_70541, LSAT_1_V5_GN_4_31161
11. 3-phospho-D-glycerate + ATP <=> 3-phospho-D-glyceroyl phosphate + ADP (EC 2.7.2.3; PHOSGLYPHOS-RXN)
   enzyme: phosphoglycerate kinase, encoded by LSAT_1_V5_GN_2_16440, LSAT_1_V5_GN_2_106801, LSAT_1_V5_GN_7_110701, LSAT_1_V5_GN_7_69401, LSAT_1_V5_GN_4_42841
12. 3-phospho-D-glyceroyl phosphate + NADPH + H+ => D-glyceraldehyde 3-phosphate + phosphate + NADP+ (EC 1.2.1.13; 1.2.1.13-RXN)
   enzyme: glyceraldehyde-3-phosphate dehydrogenase, encoded by LSAT_1_V5_GN_4_64540, LSAT_1_V5_GN_4_185661, LSAT_1_V5_GN_0_33020, LSAT_1_V5_GN_0_11900, LSAT_1_V5_GN_7_110780, LSAT_1_V5_GN_3_29461, LSAT_1_V5_GN_3_29480, LSAT_1_V5_GN_0_40540, LSAT_1_V5_GN_8_151760, LSAT_1_V5_GN_4_77861
13. D-glyceraldehyde 3-phosphate <=> glycerone phosphate (EC 5.3.1.1; TRIOSEPISOMERIZATION-RXN)
   enzyme: triose-phosphate isomerase, encoded by LSAT_1_V5_GN_4_36980, LSAT_1_V5_GN_2_5900, LSAT_1_V5_GN_5_106881, LSAT_1_V5_GN_3_68441, LSAT_1_V5_GN_7_39120, LSAT_1_V5_GN_3_60641, LSAT_1_V5_GN_8_125881, LSAT_1_V5_GN_8_29040, LSAT_1_V5_GN_8_156881
14. D-sedoheptulose 1,7-bisphosphate <=> glycerone phosphate + D-erythrose 4-phosphate (EC 4.1.2.13; SEDOBISALDOL-RXN)
   no enzyme is linked to this step in the database
15. H2O + D-sedoheptulose 1,7-bisphosphate => D-sedoheptulose 7-phosphate + phosphate (EC 3.1.3.37; SEDOHEPTULOSE-BISPHOSPHATASE-RXN)
   enzyme: sedoheptulose bisphosphatase, encoded by LSAT_1_V5_GN_2_122641
16. D-sedoheptulose 7-phosphate + D-glyceraldehyde 3-phosphate <=> D-ribose 5-phosphate + D-xylulose 5-phosphate (EC 2.2.1.1; 1TRANSKETO-RXN)
   enzyme: transketolase, encoded by LSAT_1_V5_GN_7_9600, LSAT_1_V5_GN_3_132321
17. D-ribose 5-phosphate <=> D-ribulose 5-phosphate (EC 5.3.1.6; RIB5PISOM-RXN)
   enzyme: ribose-5-phosphate isomerase, encoded by LSAT_1_V5_GN_4_165321, LSAT_1_V5_GN_6_53000, LSAT_1_V5_GN_3_54301, LSAT_1_V5_GN_1_130040, LSAT_1_V5_GN_8_34821, LSAT_1_V5_GN_8_43001

Genes (180): LSAT_1_V5_GN_4_51841, LSAT_1_V5_GN_2_51020, LSAT_1_V5_GN_2_128220, LSAT_1_V5_GN_4_50801, LSAT_1_V5_GN_2_3220, LSAT_1_V5_GN_4_147801, LSAT_1_V5_GN_5_50320, LSAT_1_V5_GN_5_861, LSAT_1_V5_GN_4_102120, LSAT_1_V5_GN_4_147781, LSAT_1_V5_GN_5_157760, LSAT_1_V5_GN_5_881, LSAT_1_V5_GN_0_22661, LSAT_1_V5_GN_6_96860, LSAT_1_V5_GN_6_116481, LSAT_1_V5_GN_7_65241, LSAT_1_V5_GN_9_51020, LSAT_1_V5_GN_6_19721, LSAT_1_V5_GN_6_93660, LSAT_1_V5_GN_6_96820, LSAT_1_V5_GN_6_10880, LSAT_1_V5_GN_7_82620, LSAT_1_V5_GN_7_18280, LSAT_1_V5_GN_7_34960, LSAT_1_V5_GN_7_5761, LSAT_1_V5_GN_3_99281, LSAT_1_V5_GN_0_46221, LSAT_1_V5_GN_1_6901, LSAT_1_V5_GN_3_45960, LSAT_1_V5_GN_1_27981, LSAT_1_V5_GN_3_104200, LSAT_1_V5_GN_1_49020, LSAT_1_V5_GN_1_75781, LSAT_1_V5_GN_1_38741, LSAT_1_V5_GN_3_53040, LSAT_1_V5_GN_1_88080, LSAT_1_V5_GN_3_101441, LSAT_1_V5_GN_3_101461, LSAT_1_V5_GN_1_6881, LSAT_1_V5_GN_9_48361, LSAT_1_V5_GN_4_5440, LSAT_1_V5_GN_8_11001, LSAT_1_V5_GN_9_51000, LSAT_1_V5_GN_9_50921, LSAT_1_V5_GN_8_1941, LSAT_1_V5_GN_0_8080, LSAT_1_V5_GN_8_77880, LSAT_1_V5_GN_8_55901, LSAT_1_V5_GN_9_9761, LSAT_1_V5_GN_4_102100, LSAT_1_V5_GN_8_133980, LSAT_1_V5_GN_4_128060, LSAT_1_V5_GN_2_34800, LSAT_1_V5_GN_2_50780, LSAT_1_V5_GN_4_58161, LSAT_1_V5_GN_4_135460, LSAT_1_V5_GN_2_43880, LSAT_1_V5_GN_5_95781, LSAT_1_V5_GN_5_90060, LSAT_1_V5_GN_5_170261, LSAT_1_V5_GN_5_50360, LSAT_1_V5_GN_7_105940, LSAT_1_V5_GN_7_100661, LSAT_1_V5_GN_0_5321, LSAT_1_V5_GN_7_110220, LSAT_1_V5_GN_1_38720, LSAT_1_V5_GN_3_113220, LSAT_1_V5_GN_3_85721, LSAT_1_V5_GN_2_15621, LSAT_1_V5_GN_4_147760, LSAT_1_V5_GN_4_147740, LSAT_1_V5_GN_5_381, LSAT_1_V5_GN_6_37081, LSAT_1_V5_GN_5_152640, LSAT_1_V5_GN_5_80221, LSAT_1_V5_GN_5_152620, LSAT_1_V5_GN_4_44821, LSAT_1_V5_GN_5_130901, LSAT_1_V5_GN_6_54141, LSAT_1_V5_GN_7_115161, LSAT_1_V5_GN_6_79200, LSAT_1_V5_GN_7_32001, LSAT_1_V5_GN_7_85921, LSAT_1_V5_GN_7_38301, LSAT_1_V5_GN_1_110661, LSAT_1_V5_GN_1_14180, LSAT_1_V5_GN_1_88101, LSAT_1_V5_GN_1_5820, LSAT_1_V5_GN_1_10061, LSAT_1_V5_GN_1_128040, LSAT_1_V5_GN_3_84981, LSAT_1_V5_GN_1_88121, LSAT_1_V5_GN_1_110681, LSAT_1_V5_GN_8_6001, LSAT_1_V5_GN_8_98481, LSAT_1_V5_GN_8_6021, LSAT_1_V5_GN_8_105461, LSAT_1_V5_GN_9_16861, LSAT_1_V5_GN_8_5981, LSAT_1_V5_GN_8_91180, LSAT_1_V5_GN_8_26541, LSAT_1_V5_GN_5_67180, LSAT_1_V5_GN_3_73300, LSAT_1_V5_GN_2_78480, LSAT_1_V5_GN_2_21280, LSAT_1_V5_GN_4_15680, LSAT_1_V5_GN_7_116520, LSAT_1_V5_GN_6_70881, LSAT_1_V5_GN_1_50200, LSAT_1_V5_GN_8_41941, LSAT_1_V5_GN_2_56941, LSAT_1_V5_GN_5_39280, LSAT_1_V5_GN_7_61620, LSAT_1_V5_GN_7_42140, LSAT_1_V5_GN_6_99680, LSAT_1_V5_GN_9_115760, LSAT_1_V5_GN_8_80661, LSAT_1_V5_GN_7_9600, LSAT_1_V5_GN_3_132321, LSAT_1_V5_GN_5_21561, LSAT_1_V5_GN_7_5841, LSAT_1_V5_GN_1_14260, LSAT_1_V5_GN_6_73360, LSAT_1_V5_GN_6_17740, LSAT_1_V5_GN_2_79481, LSAT_1_V5_GN_2_79541, LSAT_1_V5_GN_4_102701, LSAT_1_V5_GN_2_79600, LSAT_1_V5_GN_2_89801, LSAT_1_V5_GN_2_79501, LSAT_1_V5_GN_4_153980, LSAT_1_V5_GN_5_85080, LSAT_1_V5_GN_7_14980, LSAT_1_V5_GN_9_11801, LSAT_1_V5_GN_7_98341, LSAT_1_V5_GN_6_82400, LSAT_1_V5_GN_7_98361, LSAT_1_V5_GN_3_109140, LSAT_1_V5_GN_1_128061, LSAT_1_V5_GN_3_130301, LSAT_1_V5_GN_3_85740, LSAT_1_V5_GN_3_110220, LSAT_1_V5_GN_4_147641, LSAT_1_V5_GN_9_11781, LSAT_1_V5_GN_8_44640, LSAT_1_V5_GN_8_44620, LSAT_1_V5_GN_2_79581, LSAT_1_V5_GN_2_70541, LSAT_1_V5_GN_4_31161, LSAT_1_V5_GN_2_16440, LSAT_1_V5_GN_2_106801, LSAT_1_V5_GN_7_110701, LSAT_1_V5_GN_7_69401, LSAT_1_V5_GN_4_42841, LSAT_1_V5_GN_4_64540, LSAT_1_V5_GN_4_185661, LSAT_1_V5_GN_0_33020, LSAT_1_V5_GN_0_11900, LSAT_1_V5_GN_7_110780, LSAT_1_V5_GN_3_29461, LSAT_1_V5_GN_3_29480, LSAT_1_V5_GN_0_40540, LSAT_1_V5_GN_8_151760, LSAT_1_V5_GN_4_77861, LSAT_1_V5_GN_4_36980, LSAT_1_V5_GN_2_5900, LSAT_1_V5_GN_5_106881, LSAT_1_V5_GN_3_68441, LSAT_1_V5_GN_7_39120, LSAT_1_V5_GN_3_60641, LSAT_1_V5_GN_8_125881, LSAT_1_V5_GN_8_29040, LSAT_1_V5_GN_8_156881, LSAT_1_V5_GN_2_122641, LSAT_1_V5_GN_4_165321, LSAT_1_V5_GN_6_53000, LSAT_1_V5_GN_3_54301, LSAT_1_V5_GN_1_130040, LSAT_1_V5_GN_8_34821, LSAT_1_V5_GN_8_43001

Identifier: PHOTOALL-PWY
Synonyms: C3 photosynthesis
Pathway class: Photosynthesis
Sub-pathways: Calvin-Benson-Bassham cycle; photosynthesis light reactions
Linked pathways: CO2 -> CO2 input
Expected taxonomic range: Glaucocystophyceae; Haptophyceae; Rhizaria; stramenopiles; Cryptophyta; Euglenozoa; Rhodophyta; Cyanobacteriota; Viridiplantae

Summary (from the reference record of this pathway):
Photosynthesis is a process in which energy from sunlight is harvested and used to fix CO2 into carbohydrates. Photosynthesis occurrs in bacteria, algae, phytoplankton and higher plants. During photosynthesis the solar energy is trapped by light-harvesting complexes, and used to split a donor molecule, generating high potential electrons that are channeled to NADP+, forming NADPH, which can be used to reduce CO2.

In oxygenic photosynthesis the donor molecule is water, resulting in the release of molecular dioxygen. Some bacteria perform anoxygenic photosynthesis, in which different donor molecules are used for production of high potential electrons. An example are phototrophic sufur bacteria, which use sulfide, releasing molecular sulfur as a by-product.

Photosynthesis is divided into two general subprocesses: the "light reactions" and the "dark reactions". The light reactions comprise the trapping of sunlight, the production of NADPH and ATP, and the release of molecular dioxygen (see photosynthesis light reactions).

The dark reactions, better known as the Calvin-Benson-Bassham cycle, comprise of the use of NADPH and ATP to fix CO2 and produce carbohydrates.
